Thiamine diphosphate biosynthesis in Anaerocolumna chitinilytica

Class: Cofactor biosynthesis. Proteins placed by automatic annotation (unreviewed entries).

Member: tRNA uracil 4-sulfurtransferase (EC 2.8.1.4). Genes: thiI (bsdcttw_30690, A0A7I8DNP8)
  [ThiI sulfur-carrier protein]-S-sulfanyl-L-cysteine + a uridine in tRNA + 2 reduced [2Fe-2S]-[ferredoxin] + ATP + H(+) = [ThiI sulfur-carrier protein]-L-cysteine + a 4-thiouridine in tRNA + 2 oxidized [2Fe-2S]-[ferredoxin] + AMP + diphosphate [RHEA:24176]
  [ThiS sulfur-carrier protein]-C-terminal Gly-Gly-AMP + S-sulfanyl-L-cysteinyl-[cysteine desulfurase] + AH2 = [ThiS sulfur-carrier protein]-C-terminal-Gly-aminoethanethioate + L-cysteinyl-[cysteine desulfurase] + A + AMP + 2 H(+) [RHEA:43340]
